Organism: Roseateles toxinivorans. Proteins placed by automatic annotation (unreviewed entries).

Sub-pathway: S-adenosyl-L-methionine from L-methionine
Step 1 of 1: methionine adenosyltransferase (EC 2.5.1.6). Genes: metK (DES47_1088, A0A4R6QIX1)
  L-methionine + ATP + H2O = S-adenosyl-L-methionine + phosphate + diphosphate [RHEA:21080]

Pathway: S-adenosyl-L-methionine biosynthesis (amino-acid biosynthesis) in Roseateles toxinivorans.
